SLTM: predicted functional interactions
Reactome functional interaction network. Organism: Homo sapiens.

- SLTM has a predicted functional interaction (classifier score) with CCAR1 (0.91), FUS (0.90), HIVEP1 (0.89), IKZF2 (0.88), IKZF5 (0.91), KDM3B (0.90), LYL1 (0.88), MED20 (0.91), PBRM1 (0.90), RRP1B (0.90), SAFB (0.89), TPX2 (0.88), ZFP1 (0.88), ZFP82 (0.88), ZNF14 (0.88), ZNF263 (0.91), ZNF382 (0.88), ZNF677 (0.91).